AGORA2 Dakarella massiliensis ND3: Urea cycle
Organism: Dakarella massiliensis ND3
6 reactions and 5 genes.

- Acetyl-CoA + L-glutamate => N-acetyl-L-glutamate(2-) + CoA + H+ in the cytosol. N-acetylglutamate synthase (EC 2.3.1.1), encoded by BN1936_RS06900.
- 2-acetamido-5-oxopentanoate + NADP+ + phosphate <=> N-acetyl-L-gamma-glutamyl phosphate(3-) + H+ + NADPH in the cytosol. N-acetyl-g-glutamyl-phosphate reductase (EC 1.2.1.38), encoded by BN1936_RS06905.
- L-arginine + H2O => Ornithine + Urea in the cytosol. Arginase (EC 3.5.3.1), encoded by BN1936_RS07335.
- Carbamoyl phosphate + Ornithine <=> L-citrulline + H+ + phosphate in the cytosol. ornithine carbamoyltransferase (EC 2.1.3.3), encoded by BN1936_RS10370.
- H+ + Ornithine => CO2 + Putrescine in the cytosol. Ornithine Decarboxylase (EC 4.1.1.17), encoded by BN1936_RS10435.
- L-Glutamate 5-semialdehyde => 1-Pyrroline-5-carboxylate + H2O + H+ in the cytosol. L-Glutamate 5-Semialdehyde Dehydratase (Spontaneous), no gene assigned.

Genes: BN1936_RS06900, BN1936_RS06905, BN1936_RS07335, BN1936_RS10370, BN1936_RS10435